S-adenosyl-L-methionine biosynthesis in Ciceribacter lividus

Class: Amino-acid biosynthesis. Proteins placed by automatic annotation (unreviewed entries).

Other members. Genes: DFR48_10340 (A0A6I7HNK1)
